A KEGG organism pathway
Organism: Pollutimonas thiosulfatoxidans (Prokaryotes > Bacteria > Betaproteobacteria > Pollutimonas)
The steps and any description are KEGG's general ones. This genome's genes are matched to them by orthology.
Only part of this genome's gene assignments is listed here.

[Reactions]
  di-trans,poly-cis-Undecaprenyl diphosphate => di-trans,poly-cis-Undecaprenyl phosphate. di-trans,poly-cis-Undecaprenyl diphosphate + H2O <=> di-trans,poly-cis-Undecaprenyl phosphate + Orthophosphate (R05627, EC 3.6.1.27). Catalysed by undecaprenyl-diphosphatase: CKA81_08590.

This pathway is Teichoic acid biosynthesis - Pollutimonas thiosulfatoxidans.
KEGG pathway pus00552
Class: Metabolism > Glycan biosynthesis and metabolism
